Glycine biosynthesis in Microcella alkalica

Class: Amino-acid biosynthesis. Proteins placed by automatic annotation (unreviewed entries).

Sub-pathway: glycine from L-serine
Step 1 of 1: glycine hydroxymethyltransferase (EC 2.1.2.1). Genes: glyA (FHX53_001669, A0A839E9B0)
  (6R)-5,10-methylene-5,6,7,8-tetrahydrofolate + glycine + H2O = (6S)-5,6,7,8-tetrahydrofolate + L-serine [RHEA:15481]
